Pathway: Pantothenate and CoA biosynthesis - Spiroplasma syrphidicola
KEGG pathway ssyr00770
Organism: Spiroplasma syrphidicola (Prokaryotes > Bacteria > Mycoplasmatota > Spiroplasma)
Genes are placed on KEGG's reference pathway by orthology. The organism may not use every step.
Only part of this genome's gene assignments is listed here.
Class: Metabolism > Metabolism of cofactors and vitamins

## Coenzyme A biosynthesis, pantothenate => CoA (module M00120, complete in this genome)
Step 1: Pantothenate => D-4'-Phosphopantothenate. Reaction R03018.
Step 2: D-4'-Phosphopantothenate => (R)-4'-Phosphopantothenoyl-L-cysteine. CTP + D-4'-Phosphopantothenate + L-Cysteine <=> CMP + Diphosphate + (R)-4'-Phosphopantothenoyl-L-cysteine (R04231, EC 6.3.2.5). Catalysed by phosphopantothenoylcysteine decarboxylase / phosphopantothenate---cysteine ligase: dfp (SSYRP_v1c06190).
Step 3: (R)-4'-Phosphopantothenoyl-L-cysteine => Pantetheine 4'-phosphate. (R)-4'-Phosphopantothenoyl-L-cysteine <=> Pantetheine 4'-phosphate + CO2 (R03269, EC 4.1.1.36). Catalysed by phosphopantothenoylcysteine decarboxylase / phosphopantothenate---cysteine ligase: dfp.
Step 4: Pantetheine 4'-phosphate <=> Dephospho-CoA. ATP + Pantetheine 4'-phosphate <=> Diphosphate + Dephospho-CoA (R03035, EC 2.7.7.3). Catalysed by pantetheine-phosphate adenylyltransferase: coaD (SSYRP_v1c02000).
Step 5: Dephospho-CoA => CoA. ATP + Dephospho-CoA <=> ADP + CoA (R00130, EC 2.7.1.24). Catalysed by dephospho-CoA kinase: coaE (SSYRP_v1c07610).

## Further reactions
CoA + Apo-[acyl-carrier protein] => Acyl-carrier protein + Adenosine 3',5'-bisphosphate. CoA + Apo-[acyl-carrier protein] <=> Adenosine 3',5'-bisphosphate + Acyl-carrier protein (R01625, EC 2.7.8.7). Catalysed by holo-[acyl-carrier protein] synthase: acpS (SSYRP_v1c06640).

## Modules complete in this genome
Coenzyme A biosynthesis, pantothenate => CoA (M00120)
